L-phenylalanine degradation in Streptomyces malaysiense

Class: Amino-acid degradation. Proteins placed by automatic annotation (unreviewed entries).

Sub-pathway: acetoacetate and fumarate from L-phenylalanine
Step 4 of 6: homogentisate 1,2-dioxygenase (EC 1.13.11.5). Genes: hmgA (VT52_022250, A0A1J4PWP4)
  homogentisate + O2 = 4-maleylacetoacetate + H(+) [RHEA:15449]

Not placed at a step:
Other members. Genes: VT52_025290 (A0A1J4PVG3)
